Glycosylphosphatidylinositol-anchor biosynthesis in Alternaria burnsii

Class: Glycolipid biosynthesis. Proteins placed by automatic annotation (unreviewed entries).

Member: lycopene beta-cyclase (EC 5.5.1.19); 15-cis-phytoene synthase (EC 2.5.1.32). Genes: GT037_004272 (A0A8H7B4P3)
  gamma-carotene = all-trans-beta-carotene [RHEA:32239]
  all-trans-lycopene = gamma-carotene [RHEA:32219]
  2 (2E,6E,10E)-geranylgeranyl diphosphate = 15-cis-phytoene + 2 diphosphate [RHEA:34475]
Other members. Genes: GT037_010991 (A0A8H7AUP7), GT037_010970 (A0A8H7AXS3), GT037_009304 (A0A8H7AY26), GT037_010539 (A0A8H7B230), GT037_006585 (A0A8H7B244), GT037_009723 (A0A8H7B3L7), GT037_006609 (A0A8H7B3W6), GT037_003635 (A0A8H7B6T3), GT037_004453 (A0A8H7B9I5), GT037_003636 (A0A8H7BA75), GT037_003831 (A0A8H7BAK0), GT037_005585 (A0A8H7BB69), GT037_004417 (A0A8H7EGF1), GT037_002644 (A0A8H7EI59), GT037_000508 (A0A8H7EJN8), GT037_001379 (A0A8H7ENS3)
